# Drug metabolism - cytochrome P450 - Photinus pyralis (common eastern firefly)
KEGG pathway ppyr00982
Organism: Photinus pyralis (common eastern firefly) (Eukaryotes > Animals > Insects > Coleoptera)
Derived from the reference map by orthology, which does not show that the pathway is active here.
Class: Metabolism > Xenobiotics biodegradation and metabolism

Reactions
Morphine (BAN) => Morphine-3-glucuronide. Morphine + UDP-glucuronate <=> Morphine-3-glucuronide + UDP (R08262, EC 2.4.1.17). Catalysed by glucuronosyltransferase: 116168251, 116168252, 116169126, 116169468, 116169469, 116159877, 116169888, 116179952, 116180065, 116160027, 116160091, 116160151, 116160160, 116160546, 116160558, 116170684, 116180302, 116180609, 116161274, 116180810, 116180931, 116180962, 116181004, 116181045, 116181047, 116181111, 116181155, 116181211, 116181215, 116181246, 116181248, 116181270, 116161729, 116161730, 116161818, 116161886, 116161950, 116161952, 116161953, 116161954, 116181343, 116181350, 116181443, 116181489, 116181742, 116162392, 116182652, 116173883, 116174532, 116174692, 116174748, 116175826, 116176217.
Morphine (BAN) => Morphine-6-glucuronide. Morphine + UDP-glucuronate <=> Morphine-6-glucuronide + UDP (R08263, EC 2.4.1.17). Catalysed by glucuronosyltransferase: 116168251, 116168252, 116169126, 116169468, 116169469, 116159877, 116169888, 116179952, 116180065, 116160027, 116160091, 116160151, 116160160, 116160546, 116160558, 116170684, 116180302, 116180609, 116161274, 116180810, 116180931, 116180962, 116181004, 116181045, 116181047, 116181111, 116181155, 116181211, 116181215, 116181246, 116181248, 116181270, 116161729, 116161730, 116161818, 116161886, 116161950, 116161952, 116161953, 116161954, 116181343, 116181350, 116181443, 116181489, 116181742, 116162392, 116182652, 116173883, 116174532, 116174692, 116174748, 116175826, 116176217.
Codeine (USP) => Codeine-6-glucuronide. UDP-glucuronate + Codeine <=> UDP + Codeine-6-glucuronide (R08261, EC 2.4.1.17). Catalysed by glucuronosyltransferase: 116168251, 116168252, 116169126, 116169468, 116169469, 116159877, 116169888, 116179952, 116180065, 116160027, 116160091, 116160151, 116160160, 116160546, 116160558, 116170684, 116180302, 116180609, 116161274, 116180810, 116180931, 116180962, 116181004, 116181045, 116181047, 116181111, 116181155, 116181211, 116181215, 116181246, 116181248, 116181270, 116161729, 116161730, 116161818, 116161886, 116161950, 116161952, 116161953, 116161954, 116181343, 116181350, 116181443, 116181489, 116181742, 116162392, 116182652, 116173883, 116174532, 116174692, 116174748, 116175826, 116176217.
Aldophosphamide => 4-Glutathionyl cyclophosphamide. Aldophosphamide + Glutathione <=> 4-Glutathionyl cyclophosphamide + H2O (R08280, EC 2.5.1.18). Catalysed by glutathione S-transferase: 116167738, 116177271, 116168599, 116158692, 116158715, 116158987, 116178787, GstT3 (116179223), 116159428, Mgstl (116159657), 116161781, 116181425, 116181532, 116163152, 116172953, 116172954, 116173220, 116173484, 116173907, 116173965, 116173999, 116174000, 116174001, 116174039, 116174040, 116174466, 116174517, 116174643, 116174966, 116175139, gfzf (116166776); prostaglandin-H2 D-isomerase / glutathione transferase: 116177328, 116180617, 116180621, 116180795, 116180827, 116181370, 116181371, 116181373, 116173916, 116174942.
Aldophosphamide => Alcophosphamide. Aldophosphamide + NADH + H+ <=> Alcophosphamide + NAD+ (R08281, EC 1.1.1.1). Catalysed by S-(hydroxymethyl)glutathione dehydrogenase / alcohol dehydrogenase: Fdh (116165342).
Aldophosphamide => Carboxyphosphamide. Aldophosphamide + NAD+ + H2O <=> Carboxyphosphamide + NADH + H+ (R08282, EC 1.2.1.5). Catalysed by aldehyde dehydrogenase (NAD(P)+): 116163525.
Aldophosphamide => Carboxyphosphamide. Aldophosphamide + NADP+ + H2O <=> Carboxyphosphamide + NADPH + H+ (R08283, EC 1.2.1.5). Catalysed by aldehyde dehydrogenase (NAD(P)+): 116163525.
2-Phenyl-1,3-propanediol monocarbamate => 3-Carbamoyl-2-phenylpropionaldehyde. 2-Phenyl-1,3-propanediol monocarbamate + NAD+ <=> 3-Carbamoyl-2-phenylpropionaldehyde + NADH + H+ (R08306, EC 1.1.1.1). Catalysed by S-(hydroxymethyl)glutathione dehydrogenase / alcohol dehydrogenase: Fdh.
3-Carbamoyl-2-phenylpropionaldehyde => 3-Carbamoyl-2-phenylpropionic acid. 3-Carbamoyl-2-phenylpropionaldehyde + NAD+ + H2O <=> 3-Carbamoyl-2-phenylpropionic acid + NADH + H+ (R08307, EC 1.2.1.5). Catalysed by aldehyde dehydrogenase (NAD(P)+): 116163525.
4-Hydroxy-5-phenyltetrahydro-1,3-oxazin-2-one => 5-Phenyl-1,3-oxazinane-2,4-dione. 4-Hydroxy-5-phenyltetrahydro-1,3-oxazin-2-one + NAD+ <=> 5-Phenyl-1,3-oxazinane-2,4-dione + NADH + H+ (R08310, EC 1.1.1.1). Catalysed by S-(hydroxymethyl)glutathione dehydrogenase / alcohol dehydrogenase: Fdh.

Compounds on the reference map, across all species
Acrolein; Morphine; Hydroxytamoxifen; Codeine; Chloroacetaldehyde; Carbamazepine; Ifosfamide; Lidocaine; Tamoxifen; Methadone; Valproic acid; Oxcarbazepine; 10-Hydroxycarbazepine; Dihydroxycarbazepine; Carbamazepine-10,11-epoxide; Felbamate; Citalopram; 4-Hydroxycyclophosphamide; 4-Ketocyclophosphamide; Aldophosphamide; Carboxyphosphamide; Phosphoramide mustard; Cyclophosphamide; Levomethadyl acetate; 2,6-Dimethylaniline; 4-Glutathionyl cyclophosphamide; Normorphine; alpha-Hydroxytamoxifen; Tamoxifen N-oxide; N-Desmethyltamoxifen; Endoxifen; N,N-Didesmethyltamoxifen; alpha-Hydroxy-N-desmethyltamoxifen; Dechloroethylcyclophosphamide; Alcophosphamide; Nornitrogen mustard; 4-Hydroxyifosfamide; 4-Ketoifosfamide; 2-Dechloroethylifosfamide; Aldoifosfamide; Carboxyifosfamide; Alcoifosfamide; Isophosphoramide mustard; 3-Hydroxylidocaine; Monoethylglycinexylidide; Glycinexylidide; 4-Hydroxy-2,6-dimethylaniline; 2-Amino-3-methylbenzoate; 3-Hydroxymonoethylglycinexylidide; Norcodeine; Codeine-6-glucuronide; Morphine-6-glucuronide; 2-Hydroxyfelbamate; p-Hydroxyfelbamate; 2-Phenyl-1,3-propanediol monocarbamate; 3-Carbamoyl-2-phenylpropionaldehyde; 3-Carbamoyl-2-phenylpropionic acid; Atropaldehyde; 4-Hydroxy-5-phenyltetrahydro-1,3-oxazin-2-one; 5-Phenyl-1,3-oxazinane-2,4-dione; 2-Hydroxycarbamazepine; 3-Hydroxycarbamazepine; 2,3-Dihydroxycarbamazepine; 2-Hydroxyiminostilbene; 2H-Dibenz[b,f]azepin-2-one; Carbamazepine-o-quinone; Citalopram N-oxide; Demethylcitalopram; Didemethylcitalopram; Citalopram propionic acid; Citalopram aldehyde; Morphine-3-glucuronide; 2-n-Propyl-4-pentenoic acid; 4-Hydroxyvalproic acid; 5-Hydroxyvalproic acid; 3-Hydroxyvalproic acid; 3-Oxovalproic acid; 2-n-Propyl-2-pentenoic acid; 2-n-Propyl-3-pentenoic acid; 2-n-Propyl-4-oxopentanoic acid; 2-Propyl-2,4-pentadienoic acid; 2-Propylsuccinic acid; 2-Propylglutaric acid; 2-Ethylidene-1,5-dimethyl-3,3-diphenylpyrrolidine; 2-Ethyl-5-methyl-3,3-diphenyl-1-pyrroline; L-alpha-Acetyl-N-normethadol; L-alpha-Acetyl-N,N-dinormethadol
